Glycine biosynthesis in Marinobacter adhaerens HP15

Class: Amino-acid biosynthesis. Proteins placed by automatic annotation (unreviewed entries).

Sub-pathway: glycine from L-serine
Step 1 of 1: glycine hydroxymethyltransferase (EC 2.1.2.1). Genes: glyA (HP15_489, E4PND6)
  (6R)-5,10-methylene-5,6,7,8-tetrahydrofolate + glycine + H2O = (6S)-5,6,7,8-tetrahydrofolate + L-serine [RHEA:15481]
